Keratolytic Winter Erythema
Mus musculus, Rat Genome Database disease ontology annotations

Identifier: DOID:9003833
Synonyms: Erythrokeratolysis hiemalis ichthyosis; KWE; Oudtshoorn skin; Oudtshoorn skin disease
Parent terms: is a keratosis; is a Erythema; is a Genetic Skin Diseases
Evidence codes: ISO sequence orthology

Genes annotated directly (1):
- Ctsb (cathepsin B): ISO from CTD; ISO from OMIM; ISO from ClinVar PMID:25741868
